Vitamin B6 metabolism - Mariniblastus fucicola
KEGG pathway mff00750
Organism: Mariniblastus fucicola (Prokaryotes > Bacteria > Planctomycetota > Mariniblastus)
Projected from a reference pathway through KEGG orthologs, so not all of it need apply to this organism.
Class: Metabolism > Metabolism of cofactors and vitamins

Pyridoxal phosphate biosynthesis, erythrose-4P => pyridoxal-P (module M00124, partly present):
Step 1: D-Erythrose 4-phosphate <=> 4-Phospho-D-erythronate. Reaction R01825. No gene is listed for this step.
Step 2: 4-Phospho-D-erythronate <=> 2-Oxo-3-hydroxy-4-phosphobutanoate. Reaction R04210. No gene is listed for this step.
Step 3: 2-Oxo-3-hydroxy-4-phosphobutanoate <=> O-Phospho-4-hydroxy-L-threonine. O-Phospho-4-hydroxy-L-threonine + 2-Oxoglutarate <=> 2-Oxo-3-hydroxy-4-phosphobutanoate + L-Glutamate (R05085, EC 2.6.1.52). Catalysed by phosphoserine aminotransferase: serC (MFFC18_37130).
Step 4: O-Phospho-4-hydroxy-L-threonine => 2-Amino-3-oxo-4-phosphonooxybutyrate. O-Phospho-4-hydroxy-L-threonine + NAD+ <=> 2-Amino-3-oxo-4-phosphonooxybutyrate + NADH + H+ (R05681, EC 1.1.1.262). Catalysed by 4-hydroxythreonine-4-phosphate dehydrogenase: pdxA (MFFC18_01690).
Step 5: 2-Amino-3-oxo-4-phosphonooxybutyrate => 3-Amino-2-oxopropyl phosphate. 2-Amino-3-oxo-4-phosphonooxybutyrate <=> 3-Amino-2-oxopropyl phosphate + CO2 (R07406, EC 1.1.1.262). Catalysed by 4-hydroxythreonine-4-phosphate dehydrogenase: pdxA.
Step 6: 3-Amino-2-oxopropyl phosphate => Pyridoxine phosphate. 3-Amino-2-oxopropyl phosphate + 1-Deoxy-D-xylulose 5-phosphate <=> Pyridoxine phosphate + Orthophosphate + 2 H2O (R05838, EC 2.6.99.2). Catalysed by pyridoxine 5-phosphate synthase: pdxJ (MFFC18_33290).
Step 7: Pyridoxine phosphate => Pyridoxal phosphate. Pyridoxine phosphate + Oxygen <=> Hydrogen peroxide + Pyridoxal phosphate (R00278, EC 1.4.3.5). Catalysed by pyridoxamine 5'-phosphate oxidase: pdxH (MFFC18_13760).

Further reactions:
  O-Phospho-4-hydroxy-L-threonine => 4-Hydroxy-L-threonine. O-Phospho-4-hydroxy-L-threonine + H2O <=> 4-Hydroxy-L-threonine + Orthophosphate (R05086, EC 4.2.3.1). Catalysed by threonine synthase: thrC (MFFC18_41570).
  Pyridoxine <=> Pyridoxal. Pyridoxine + Oxygen <=> Pyridoxal + Hydrogen peroxide (R01711, EC 1.4.3.5). Catalysed by pyridoxamine 5'-phosphate oxidase: pdxH.
  Pyridoxamine phosphate => Pyridoxal phosphate. Pyridoxamine phosphate + H2O + Oxygen <=> Pyridoxal phosphate + Ammonia + Hydrogen peroxide (R00277, EC 1.4.3.5). Catalysed by pyridoxamine 5'-phosphate oxidase: pdxH.
  Pyridoxamine <=> Pyridoxal. Pyridoxamine + H2O + Oxygen <=> Pyridoxal + Ammonia + Hydrogen peroxide (R01710, EC 1.4.3.5). Catalysed by pyridoxamine 5'-phosphate oxidase: pdxH.
